MapMan bin: Polyamine metabolism > polyamine degradation > copper-containing amine oxidase (CuAO)
Species: Avicennia marina
Database: MapMan bin assignment (PLAZA 5.0)
Identifier: 8.5.1
Parent bin: Polyamine metabolism > polyamine degradation

Genes assigned to this bin (6):
- MSTRG.12065
- MSTRG.12066
- MSTRG.25545
- MSTRG.4025
- MSTRG.9741
- MSTRG.9991
